Pathway: Phenylalanine metabolism - Neisseria perflava
KEGG pathway npf00360
Organism: Neisseria perflava (Prokaryotes > Bacteria > Betaproteobacteria > Neisseria)
Projected from a reference pathway through KEGG orthologs, so not all of it need apply to this organism.
Class: Metabolism > Amino acid metabolism

Reactions
* Phenylpyruvate <=> L-Phenylalanine. L-Phenylalanine + 2-Oxoglutarate <=> Phenylpyruvate + L-Glutamate (R00694, EC 2.6.1.1, 2.6.1.57, 2.6.1.9). Catalysed by aspartate aminotransferase: LPB400_09350; histidinol-phosphate aminotransferase: hisC (LPB400_09780); aromatic-amino-acid transaminase: LPB400_09390.
* D-Phenylalanine => Phenylpyruvate. D-Phenylalanine + H2O + Quinone <=> Phenylpyruvate + Ammonia + Hydroquinone (R01374, EC 1.4.5.1). Catalysed by D-amino-acid dehydrogenase: LPB400_00740.
* 2-Phenylacetamide => Phenylacetic acid. 2-Phenylacetamide + H2O <=> Phenylacetic acid + Ammonia (R02540, EC 3.5.1.4). Catalysed by amidase: LPB400_03120.
